A KEGG organism pathway
Organism: Alteromonas australica H 17 (Prokaryotes > Bacteria > other Gammaproteobacteria > Alteromonas)
The steps and any description are KEGG's general ones. This genome's genes are matched to them by orthology.

[Reactions]
* 5-Carboxy-2-pentenoyl-CoA => (3S)-3-Hydroxyadipyl-CoA. 5-Carboxy-2-pentenoyl-CoA + H2O <=> (3S)-3-Hydroxyadipyl-CoA (R06942, EC 4.2.1.17). Catalysed by 3-hydroxyacyl-CoA dehydrogenase / enoyl-CoA hydratase / 3-hydroxybutyryl-CoA epimerase: fadJ (EP13_06495); 3-hydroxyacyl-CoA dehydrogenase / enoyl-CoA hydratase / 3-hydroxybutyryl-CoA epimerase / enoyl-CoA isomerase: fadB (EP13_02845).
* (3S)-3-Hydroxyadipyl-CoA => 3-Oxoadipyl-CoA. (3S)-3-Hydroxyadipyl-CoA + NAD+ <=> 3-Oxoadipyl-CoA + NADH + H+ (R06941, EC 1.1.1.35). Catalysed by 3-hydroxyacyl-CoA dehydrogenase / enoyl-CoA hydratase / 3-hydroxybutyryl-CoA epimerase: fadJ; 3-hydroxyacyl-CoA dehydrogenase / enoyl-CoA hydratase / 3-hydroxybutyryl-CoA epimerase / enoyl-CoA isomerase: fadB.

The pathway described above: Caprolactam degradation - Alteromonas australica H 17
KEGG pathway aal00930
Class: Metabolism > Xenobiotics biodegradation and metabolism
